Fatty acid elongation in Brachybacterium epidermidis
Subsystem of 2781983.3 (emmamglass/ProbioticsAndWomensHealth), a genome-scale metabolic model of Brachybacterium epidermidis. It holds 20 reactions and 6 genes.
The model file names no subsystems; reactions are grouped by the subsystem or pathway that their identifiers have in BiGG, VMH, KEGG or MetaCyc, so a group may be only a fragment of its pathway.
The model names genes by KEGG entries, such as bsau:DWV08_09225. These are probably homologs, not this organism's own genes.

1. Acetyl-Coa C-Acyltransferase, Putative / 3-Ketoacyl-Coa Thiolase, Putative (rxn19980_c), EC 2.3.1.16, 2.3.1.9
   Butyryl-CoA + Acetyl-CoA <-> 3-Oxohexanoyl-CoA + CoA  (cytosol)
   Genes: bsau:DWV08_09225 or bgg:CFK41_00940

2. 3-Hydroxyacyl-Coa Dehydrogenase (C6:0) (rxn34734_c), EC 1.1.1.211, 1.1.1.35
   NADH + H+ + 3-Oxohexanoyl-CoA <-> NAD + (S)-Hydroxyhexanoyl-CoA  (cytosol)
   Genes: kim:G3T16_07190

3. Enoyl-Coa Hydratase (C6:0) (rxn34728_c), EC 4.2.1.-, 4.2.1.17, 4.2.1.74
   (S)-Hydroxyhexanoyl-CoA <-> H2O + (2E)-Hexenoyl-CoA  (cytosol)
   Genes: kim:G3T16_07190 or dex:HWD60_13890

4. Trans-Hex-2-Enoyl-Coa Reductase (rxn32210_c), EC 1.3.1.38, 1.3.1.8
   NADPH + H+ + (2E)-Hexenoyl-CoA <-> NADP + Hexanoyl-CoA  (cytosol)
   Genes: lab:LA76x_3791

5. 3-Hydroxyacyl-Coa Dehydrogenase (C8:0) (rxn34735_c), EC 1.1.1.211, 1.1.1.35
   3-Oxooctanoyl-CoA + NADH + H+ <-> (S)-Hydroxyoctanoyl-CoA + NAD  (cytosol)
   Genes: kim:G3T16_07190

6. Enoyl-Coa Hydratase (C8:0) (rxn34729_c), EC 4.2.1.17, 4.2.1.74
   (S)-Hydroxyoctanoyl-CoA <-> H2O + (2E)-Octenoyl-CoA  (cytosol)
   Genes: kim:G3T16_07190 or dex:HWD60_13890

7. Trans-Oct-2-Enoyl-Coa Reductase (rxn33327_c), EC 1.3.1.38, 1.3.1.8
   NADPH + H+ + (2E)-Octenoyl-CoA <-> NADP + Octanoyl-CoA  (cytosol)
   Genes: lab:LA76x_3791

8. Enoyl-Coa Hydratase (C10:0) (rxn34730_c), EC 4.2.1.17, 4.2.1.74
   (S)-Hydroxydecanoyl-CoA <-> H2O + (2E)-Decenoyl-CoA  (cytosol)
   Genes: kim:G3T16_07190 or dex:HWD60_13890

9. Trans-Dec-2-Enoyl-Coa Reductase (rxn32093_c), EC 1.3.1.38, 1.3.1.8
   NADPH + H+ + (2E)-Decenoyl-CoA <-> NADP + Decanoyl-CoA  (cytosol)
   Genes: lab:LA76x_3791

10. 3-Hydroxyacyl-Coa Dehydrogenase (C12:0) (rxn34737_c), EC 1.1.1.211, 1.1.1.35
   3-Oxododecanoyl-CoA + NADH + H+ <-> (S)-3-Hydroxydodecanoyl-CoA + NAD  (cytosol)
   Genes: kim:G3T16_07190

11. Enoyl-Coa Hydratase (C12:0) (rxn34731_c), EC 4.2.1.17, 4.2.1.74
   (S)-3-Hydroxydodecanoyl-CoA <-> H2O + (2E)-Dodecenoyl-CoA  (cytosol)
   Genes: kim:G3T16_07190 or dex:HWD60_13890

12. NADPH-dependent trans-2-enoyl-CoA reductase (rxn38811_c), EC 1.3.1.38, 1.3.1.8
   NADP + Lauroyl-CoA <-> NADPH + H+ + (2E)-Dodecenoyl-CoA  (cytosol)
   Genes: lab:LA76x_3791

13. 3-Hydroxyacyl-Coa Dehydrogenase (C14:0) (rxn34738_c), EC 1.1.1.211, 1.1.1.35
   3-Oxotetradecanoyl-CoA + NADH + H+ <-> (S)-3-Hydroxytetradecanoyl-CoA + NAD  (cytosol)
   Genes: kim:G3T16_07190

14. Enoyl-Coa Hydratase (C14:0) (rxn34732_c), EC 4.2.1.17, 4.2.1.74
   (S)-3-Hydroxytetradecanoyl-CoA <-> H2O + (2E)-Tetradecenoyl-CoA  (cytosol)
   Genes: kim:G3T16_07190 or dex:HWD60_13890

15. Trans-Tetradec-2-Enoyl-Coa Reductase (rxn32850_c), EC 1.3.1.38, 1.3.1.8
   NADPH + H+ + (2E)-Tetradecenoyl-CoA <-> NADP + Myristoyl-CoA  (cytosol)
   Genes: lab:LA76x_3791

16. 3-Hydroxyacyl-Coa Dehydrogenase (C16:0) (rxn34739_c), EC 1.1.1.211, 1.1.1.35
   3-Oxopalmitoyl-CoA + NADH + H+ <-> (S)-3-Hydroxyhexadecanoyl-CoA + NAD  (cytosol)
   Genes: kim:G3T16_07190

17. Enoyl-Coa Hydratase (C16:0) (rxn34733_c), EC 4.2.1.17, 4.2.1.74
   (S)-3-Hydroxyhexadecanoyl-CoA <-> H2O + (2E)-Hexadecenoyl-CoA  (cytosol)
   Genes: kim:G3T16_07190 or dex:HWD60_13890

18. Hexadecanoyl-Coa:Nadp+ Trans-2-Oxidoreductase; (rxn33082_c), EC 1.3.1.38, 1.3.1.8
   NADPH + H+ + (2E)-Hexadecenoyl-CoA <-> NADP + Palmitoyl-CoA  (cytosol)
   Genes: lab:LA76x_3791

19. Palmitoyl-Coa Deacylase (rxn20503_c), EC 3.1.2.2, 3.1.2.22
   H2O + Palmitoyl-CoA -> CoA + H+ + Palmitate  (cytosol)
   Genes: cya:CYA_2852

20. (3S)-3-Hydroxyacyl-CoA hydro-lyase (rxn06216_c), EC 4.2.1.-, 4.2.1.134, 4.2.1.17
   (S)-3-Hydroxyacyl-CoA <-> H2O + trans-2-Enoyl-CoA  (cytosol)
   Genes: dex:HWD60_13890